Carbohydrate-active enzymes of one genome, by CAZy family (locus or protein name [GenBank protein]).
Glycoside Hydrolases (GH) in 1 proteins; GlycosylTransferases (GT) in 2 proteins; Polysaccharide Lyases (PL) in 1 proteins; Auxiliary Activitys (AA) in 1 proteins; Carbohydrate-Binding Modules (CBM) in 3 proteins

GH18 (1): ORF-39 [AJP07463.1]
GT1 (1): ORF-126 [AJP07550.1]
GT8 (1): ORF-95 [AJP07519.1]
PL23 (1): ORF-94 [AJP07518.1]
AA10 (1): ORF-56 [AJP07480.1]
CBM14 (3): ORF-73 [AJP07498.1]; ORF-81 [AJP07505.1]; ORF-11 [AJP07435.1]

The entry described above is Helicoverpa armigera nucleopolyhedrovirus LB6.